MapMan bin: Multi-process regulation > Rop-GTPase regulatory system > RopGEF guanine nucleotide exchange factor activities > exchange factor (SWAP70)
Species: Erigeron canadensis
Database: MapMan bin assignment (PLAZA 5.0)
Identifier: 27.4.3.3
Parent bin: Multi-process regulation > Rop-GTPase regulatory system > RopGEF guanine nucleotide exchange factor activities

Genes assigned to this bin (1):
- ECA246G2799
